Transferases: transferring one-carbon groups (EC 2.1) in the metabolic network rhea_THEYD of Thermodesulfovibrio yellowstonii (strain ATCC 51303 / DSM 11347 / YP87)

- 5-methyltetrahydropteroyltriglutamate--homocysteine S-methyltransferase: tetrahydropteroyltri-L-glutamate + L-methionine <=> L-homocysteine + 5-methyltetrahydropteroyltri-L-glutamate [generic compartment 1]. Genes: metE. EC 2.1.1.14
- methionyl-tRNA formyltransferase: N-formyl-L-methionyl-tRNA(fMet) + (6S)-5,6,7,8-tetrahydrofolate <=> L-methionyl-tRNA(fMet) + (6R)-10-formyltetrahydrofolate [generic compartment 1]. Genes: fmt. EC 2.1.2.9
- tRNA (guanine(37)-N(1))-methyltransferase: guanosine(37) in tRNA + S-adenosyl-L-methionine <=> N(1)-methylguanosine(37) in tRNA + S-adenosyl-L-homocysteine [generic compartment 1]. Genes: trmD. EC 2.1.1.228
- 23S rRNA (pseudouridine(1915)-N(3))-methyltransferase: pseudouridine(1915) in 23S rRNA + S-adenosyl-L-methionine <=> N(3)-methylpseudouridine(1915) in 23S rRNA + S-adenosyl-L-homocysteine [generic compartment 1]. Genes: THEYE_RS09880. EC 2.1.1.177
- peptide chain release factor N(5)-glutamine methyltransferase: L-glutaminyl-[peptide chain release factor] + S-adenosyl-L-methionine <=> N(5)-methyl-L-glutaminyl-[peptide chain release factor] + S-adenosyl-L-homocysteine [generic compartment 1]. Genes: prmC. EC 2.1.1.297
- 16S rRNA (cytosine(1402)-N(4))-methyltransferase: cytidine(1402) in 16S rRNA + S-adenosyl-L-methionine <=> N(4)-methylcytidine(1402) in 16S rRNA + S-adenosyl-L-homocysteine [generic compartment 1]. Genes: rsmH. EC 2.1.1.199
- acetyl-CoA carboxytransferase: N(6)-biotinyl-L-lysyl-[protein] + malonyl-CoA <=> N(6)-carboxybiotinyl-L-lysyl-[protein] + acetyl-CoA [generic compartment 1]. Genes: THEYE_RS01575. EC 2.1.3.15
- glycine hydroxymethyltransferase: (6S)-5,6,7,8-tetrahydrofolate + L-serine <=> (6R)-5,10-methylene-5,6,7,8-tetrahydrofolate + glycine + H2O [generic compartment 1]. Genes: THEYE_RS06850. EC 2.1.2.1
- phosphoribosylaminoimidazolecarboxamide formyltransferase: 5-amino-1-(5-phospho-beta-D-ribosyl)imidazole-4-carboxamide + (6R)-10-formyltetrahydrofolate <=> (6S)-5,6,7,8-tetrahydrofolate + 5-formamido-1-(5-phospho-D-ribosyl)imidazole-4-carboxamide [generic compartment 1]. Genes: purH. EC 2.1.2.3
